Organism: Barnesiella viscericola DSM 18177. Proteins placed by automatic annotation (unreviewed entries).

Sub-pathway: FAD from FMN
Step 1 of 1: FAD synthase (EC 2.7.7.2); riboflavin kinase (EC 2.7.1.26). Genes: BARVI_07150 (W0EP82)
  FMN + ATP + H(+) = FAD + diphosphate [RHEA:17237]
  riboflavin + ATP = FMN + ADP + H(+) [RHEA:14357]

Pathway: FAD biosynthesis (cofactor biosynthesis) in Barnesiella viscericola DSM 18177.
